Organism: Cylindrospermum stagnale PCC 7417, genome GCF_000317535.1 (Cyanobacteriota); 11 of 14 orthologous groups of one pathway present.

- GlnS, Glutamyl-tRNA synthetase (COG0008; EC 6.1.1.17): CYLST_RS10415 (WP_015207683.1, 481 aa)
- HemA, Glutamyl-tRNA reductase (COG0373; EC 1.2.1.70): CYLST_RS23530 (WP_015210246.1, 428 aa)
- HemL, Glutamate-1-semialdehyde aminotransferase (COG0001; EC 5.4.3.8): CYLST_RS05130 (WP_015206647.1, 432 aa), CYLST_RS36215 (WP_015328292.1, 2736 aa)
- HemB, Delta-aminolevulinic acid dehydratase (porphobilinogen synthase) (COG0113; EC 4.2.1.24): CYLST_RS23010 (WP_015210142.1, 326 aa)
- HemC, Porphobilinogen deaminase (COG0181; EC 2.5.1.61): CYLST_RS07095 (WP_015207023.1, 322 aa)
- HemE, Uroporphyrinogen-III decarboxylase (COG0407; EC 4.1.1.37): CYLST_RS29380 (WP_015211377.1, 350 aa)
- HemF, Coproporphyrinogen III oxidase, oxygen-dependent (COG0408; EC 1.3.3.3): CYLST_RS15135 (WP_015208596.1, 348 aa)
- HemN, Coproporphyrinogen III oxidase, SAM-dependent (COG0635; EC 1.3.98.3): CYLST_RS01675 (WP_015205972.1, 394 aa), CYLST_RS15340 (WP_015208637.1, 460 aa)
- HemY, Protoporphyrinogen IX oxidase (COG1232; EC 1.3.3.4): CYLST_RS04790 (WP_015206578.1, 398 aa)
- HemJ, Protoporphyrinogen oxidase HemJ (COG1981; EC 1.3.99.-): CYLST_RS26430 (WP_015210801.1, 192 aa)
- HemH, Protoheme ferro-lyase (ferrochelatase) (COG0276; EC 4.99.1.1): CYLST_RS03720 (WP_015206366.1, 375 aa), CYLST_RS10095 (WP_015207618.1, 388 aa)
Not found in this genome: HemD (COG1587), FldA (COG0716), CysG2 (COG1648)

Pathway or system: Heme biosynthesis.
